L-lysine biosynthesis via AAA pathway in Botrytis paeoniae

Class: Amino-acid biosynthesis. Proteins placed by automatic annotation (unreviewed entries).

Sub-pathway: L-alpha-aminoadipate from 2-oxoglutarate
Step 1 of 5: homocitrate synthase (EC 2.3.3.14). Genes: BPAE_0218g00090 (A0A4Z1FAK1)
  acetyl-CoA + 2-oxoglutarate + H2O = (2R)-homocitrate + CoA + H(+) [RHEA:12929]
Step 3 of 5: homoaconitate hydratase (EC 4.2.1.36). Genes: BPAE_0012g00470 (A0A4Z1G2U5)
  (2R,3S)-homoisocitrate = cis-homoaconitate + H2O [RHEA:15485]

Sub-pathway: L-lysine from L-alpha-aminoadipate (fungal route)
Step 1 of 3: L-2-aminoadipate reductase (EC 1.2.1.95); L-aminoadipate-semialdehyde dehydrogenase (EC 1.2.1.31). Genes: BPAE_0200g00100 (A0A4Z1FBA4)
  (S)-2-amino-6-oxohexanoate + AMP + diphosphate + NADP(+) = L-2-aminoadipate + NADPH + ATP + H(+) [RHEA:46936]
  (S)-2-amino-6-oxohexanoate + NADP(+) + H2O = L-2-aminoadipate + NADPH + 2 H(+) [RHEA:12304]
  (S)-2-amino-6-oxohexanoate + NAD(+) + H2O = L-2-aminoadipate + NADH + 2 H(+) [RHEA:12308]
Step 3 of 3: saccharopine dehydrogenase (NAD(+), L-lysine-forming) (EC 1.5.1.7). Genes: BPAE_0004g00450 (A0A4Z1G480)
  L-saccharopine + NAD(+) + H2O = L-lysine + 2-oxoglutarate + NADH + H(+) [RHEA:12440]
